Organism: Streptococcus pneumoniae TIGR4 ATCC BAA-334, genome GCF_000006885.1 (Bacilli); 11 of 16 orthologous groups of one pathway present.

- RsmA, 16S rRNA A1518 and A1519 N6-dimethyltransferase RsmA/KsgA/DIM1 (COG0030; EC 2.1.1.182): SP_RS09975 (WP_001216856.1, 290 aa)
  adenosine(1518)/adenosine(1519) in 16S rRNA + 4 S-adenosyl-L-methionine = N(6)-dimethyladenosine(1518)/N(6)-dimethyladenosine(1519) in 16S rRNA + 4 S-adenosyl-L-homocysteine + 4 H(+)
- RsmB, 16S rRNA C967 or C1407 C5-methylase, RsmB/RsmF family (COG0144; EC 2.1.1.176): SP_RS06870 (WP_001160265.1, 434 aa), SP_RS08580 (WP_001814363.1, 437 aa)
  cytidine(967) in 16S rRNA + S-adenosyl-L-methionine = 5-methylcytidine(967) in 16S rRNA + S-adenosyl-L-homocysteine + H(+)
- RsmC, 16S rRNA G1207 or 23S rRNA G1835 methylase RsmC/RlmG (COG2813; EC 2.1.1.172;EC 2.1.1.174): SP_RS04115 (WP_001809884.1, 196 aa), SP_RS04845 (WP_000413762.1, 286 aa)
  guanosine(1207) in 16S rRNA + S-adenosyl-L-methionine = N(2)-methylguanosine(1207) in 16S rRNA + S-adenosyl-L-homocysteine + H(+); guanosine(1835) in 23S rRNA + S-adenosyl-L-methionine = N(2)-methylguanosine(1835) in 23S rRNA + S-adenosyl-L-homocysteine + H(+)
- RsmD, 16S rRNA G966 N2-methylase RsmD (COG0742; EC 2.1.1.171): SP_RS09900 (WP_000706963.1, 179 aa)
  guanosine(966) in 16S rRNA + S-adenosyl-L-methionine = N(2)-methylguanosine(966) in 16S rRNA + S-adenosyl-L-homocysteine + H(+)
- RsmE, 16S rRNA U1498 N3-methylase RsmE (COG1385; EC 2.1.1.193): SP_RS08840 (WP_001188203.1, 247 aa)
  uridine(1498) in 16S rRNA + S-adenosyl-L-methionine = N(3)-methyluridine(1498) in 16S rRNA + S-adenosyl-L-homocysteine + H(+)
- RsmG, 16S rRNA G527 N7-methylase RsmG (COG0357; EC 2.1.1.170): SP_RS06300 (WP_000802934.1, 237 aa)
  guanosine(527) in 16S rRNA + S-adenosyl-L-methionine = N(7)-methylguanosine(527) in 16S rRNA + S-adenosyl-L-homocysteine
- RmsH, 16S rRNA C1402 N4-methylase RsmH (COG0275; EC 2.1.1.199): SP_RS01630 (WP_000159382.1, 316 aa)
  cytidine(1402) in 16S rRNA + S-adenosyl-L-methionine = N(4)-methylcytidine(1402) in 16S rRNA + S-adenosyl-L-homocysteine + H(+)
- RsmI, 16S rRNA C1402 (ribose-2'-O) methylase RsmI (COG0313; EC 2.1.1.198): SP_RS04635 (WP_001166880.1, 289 aa)
  cytidine(1402) in 16S rRNA + S-adenosyl-L-methionine = 2'-O-methylcytidine(1402) in 16S rRNA + S-adenosyl-L-homocysteine + H(+)
- RimM, 16S rRNA maturation factor RimM (COG0806): SP_RS03795 (WP_001105907.1, 172 aa)
- RsuA, 16S rRNA U516 or 23S rRNA U2605 pseudouridylate synthase RsuA (COG1187; EC 5.4.99.19): SP_RS01370 (WP_001234899.1, 240 aa), SP_RS03340 (WP_001235014.1, 241 aa), SP_RS09295 (WP_001222228.1, 240 aa)
  uridine(516) in 16S rRNA = pseudouridine(516) in 16S rRNA
- YbeY, 16S rRNA maturation RNase YbeY (COG0319): SP_RS04795 (WP_000275161.1, 165 aa)
Not found in this genome: IMP4 (COG2136), Nop10 (COG2260), Tsr3 (COG2042), GAR1 (COG3277), RlmE (COG0293)

Pathway or system: 16S rRNA modification.
